TRNA-queuosine biosynthesis in Pollutimonas bauzanensis

Class: tRNA modification. Proteins placed by automatic annotation (unreviewed entries).

Member: preQ1 synthase (EC 1.7.1.13). Genes: queF (SAMN04488135_101430, A0A1M5N7F0)
  7-aminomethyl-7-carbaguanine + 2 NADP(+) = 7-cyano-7-carbaguanine + 2 NADPH + 3 H(+) [RHEA:13409]
Member: tRNA-guanosine(34) preQ1 transglycosylase (EC 2.4.2.29). Genes: tgt (SAMN04488135_110164, A0A1M5YTE7)
  7-aminomethyl-7-carbaguanine + guanosine(34) in tRNA = 7-aminomethyl-7-carbaguanosine(34) in tRNA + guanine [RHEA:24104]
Member: S-adenosylmethionine:tRNA ribosyltransferase-isomerase (EC 2.4.99.17). Genes: queA (SAMN04488135_110163, A0A1M5YTD8)
  7-aminomethyl-7-carbaguanosine(34) in tRNA + S-adenosyl-L-methionine = epoxyqueuosine(34) in tRNA + adenine + L-methionine + 2 H(+) [RHEA:32155]
Member: epoxyqueuosine reductase (EC 1.17.99.6). Genes: queH (SAMN04488135_101412, A0A1M5N5F1)
  epoxyqueuosine(34) in tRNA + AH2 = queuosine(34) in tRNA + A + H2O [RHEA:32159]
